Organism: Canis familiaris

Inferred computationally, by protein orthology, from the curated human pathway; names of forms and residue numbers follow that pathway's proteins.

Steps, following the curated links (steps without a link are placed after those that make their inputs):

1. PI(3,5)P2 is dephosphorylated to PI3P by FIG4 at the late endosome membrane
Reaction: H2O [cytosol] + PI(3,5)P2 [late endosome membrane] => PI3P [late endosome membrane] + Pi [cytosol]
Enzyme or catalyst: PIKFYVE:VAC14:FIG4 [late endosome membrane], phosphatidylinositol-3,5-bisphosphate 5-phosphatase activity (active unit: FIG4) (EC 3.1.3)
Where:
  PI(3,5)P2 = 1-phosphatidyl-1D-myo-inositol 3,5-bisphosphate(5-)
  PI3P = 1-phosphatidyl-1D-myo-inositol 3-phosphate(3-)
  PIKFYVE:VAC14:FIG4 = complex of PIKFYVE, FIG4, VAC14
PMID: 18950639, 17556371
Followed by: step 2

2. PI3P is dephosphorylated to PI by MTM proteins at the late endosome membrane
Reaction: PI3P [late endosome membrane] + H2O [cytosol] => Pi [cytosol] + PI [late endosome membrane]
Enzyme or catalyst: MTM(3) [cytosol], phosphatidylinositol-3-phosphate phosphatase activity (EC 3.1.3.64)
Where:
  PI = 1-phosphatidyl-1D-myo-inositol(1-)
  MTM(3) = any of MTM1, MTMR2, MTMR4, MTMR7
PMID: 14660569, 12890864, 18524850, 11733541, 16787938, 14722070, 17651088
Followed by: step 3

3. PI is phosphorylated to PI3P by PIK3C2A/3 at the late endosome membrane
Reaction: ATP [cytosol] + PI [late endosome membrane] => PI3P [late endosome membrane] + ADP [cytosol]
Enzyme or catalyst: PIK3C2A/3 [cytosol], 1-phosphatidylinositol-3-kinase activity (EC 2.7.1.137)
Where:
  PIK3C2A/3 = any of PIK3C3:Mn2+:PIK3R4:Mn2+, PIK3C2A:Ca2+/Mg2+
  PIK3C3:Mn2+:PIK3R4:Mn2+ = complex of PIK3C3:Mn2+, PIK3R4:Mn2+
  PIK3C3:Mn2+ = complex of Mn2+, PIK3C3
  PIK3R4:Mn2+ = complex of Mn2+, PIK3R4
  PIK3C2A:Ca2+/Mg2+ = complex of PIK3C2A, Ca2+/Mg2+
  Ca2+/Mg2+ = any of Ca2+, Mg2+
PMID: 10766823, 8999962, 17651088, 10805725, 7628435
Followed by: step 2

4. PI(3,5)P2 is dephosphorylated to PI5P by MTM proteins at the late endosome membrane
Reaction: H2O [cytosol] + PI(3,5)P2 [late endosome membrane] => PI5P [late endosome membrane] + Pi [cytosol]
Enzyme or catalyst: MTM(3) [cytosol], phosphatidylinositol-3,5-bisphosphate 3-phosphatase activity (EC 3.1.3.95)
Where:
  PI5P = 1-phosphatidyl-1D-myo-inositol 5-phosphate(3-)
PMID: 14660569, 12890864, 18524850, 16787938, 14722070, 17651088

Members (10): FIG4, MTM1, MTMR2, MTMR4, MTMR7, PIK3C2A, PIK3C3, PIK3R4, PIKFYVE, VAC14

Name of the pathway: Synthesis of PIPs at the late endosome membrane
Reactome R-CFA-1660517; GO: phosphatidylinositol biosynthetic process (GO:0006661)

Parent pathway: PI Metabolism

PMID: 18524850, 11733541, 18950639, 17556371, 17651088, 10805725